Organism: Aspergillus cristatus. Proteins placed by automatic annotation (unreviewed entries).

Member: phosphatidylethanolamine N-methyltransferase (EC 2.1.1.17). Genes: SI65_04564 (A0A1E3BF63)
  a 1,2-diacyl-sn-glycero-3-phosphoethanolamine + S-adenosyl-L-methionine = a 1,2-diacyl-sn-glycero-3-phospho-N-methylethanolamine + S-adenosyl-L-homocysteine + H(+) [RHEA:11164]
Member: phosphatidyl-N-methylethanolamine N-methyltransferase (EC 2.1.1.71). Genes: SI65_02564 (A0A1E3BL80)
  a 1,2-diacyl-sn-glycero-3-phospho-N-methylethanolamine + S-adenosyl-L-methionine = a 1,2-diacyl-sn-glycero-3-phospho-N,N-dimethylethanolamine + S-adenosyl-L-homocysteine + H(+) [RHEA:32735]
  a 1,2-diacyl-sn-glycero-3-phospho-N,N-dimethylethanolamine + S-adenosyl-L-methionine = a 1,2-diacyl-sn-glycero-3-phosphocholine + S-adenosyl-L-homocysteine + H(+) [RHEA:32739]

Pathway: phosphatidylcholine biosynthesis (phospholipid metabolism) in Aspergillus cristatus.
